Histidine Biosynthesis (SMP0644391)

Organism: Citrobacter amalonaticus Y19
Category: Metabolite Pathway / Metabolic
Propagated by homology from SMP0000830

Summary:
Histidine biosynthesis starts with a product of PRPP biosynthesis pathway, phosphoribosyl pyrophosphate which interacts with a hydrogen ion through an ATP phosphoribosyltransferase resulting in an pyrophosphate and a phosphoribosyl-ATP. The phosphoribosyl-ATP interacts with water through a phosphoribosyl-AMP cyclohydrolase / phosphoribosyl-ATP pyrophosphatase resulting in the release of pyrophosphate, hydrogen ion and a phosphoribosyl-AMP. The same enzyme proceeds to interact with phosphoribosyl-AMP and water resulting in a 1-(5'-Phosphoribosyl)-5-amino-4-imidazolecarboxamide. The product is then isomerized by a N-(5'-phospho-L-ribosyl-formimino)-5-amino-1-(5'-phosphoribosyl)-4-imidazolecarboxamide isomerase resulting in a PhosphoribosylformiminoAICAR-phosphate, which reacts with L-glutamine through an imidazole glycerol phosphate synthase resulting in a L-glutamic acid, hydrogen ion, 5-aminoimidazole-4-carboxamide and a D-erythro-imidazole-glycerol-phosphate. D-erythro-imidazole-glycerol-phosphate reacts with a imidazoleglycerol-phosphate dehydratase / histidinol-phosphatase, dehydrating the compound and resulting in a imidazole acetol-phosphate. Next, imidazole acetol-phosphate reacts with L-glutamic acid through a histidinol-phosphate aminotransferase, releasing oxoglutaric acid and L-histidinol-phosphate. The latter compound interacts with water and a imidazoleglycerol-phosphate dehydratase / histidinol-phosphatase resulting in L-histidinol and phosphate. L-histidinol interacts with a NAD-driven histidinol dehydrogenase resulting in a Histidinal. Histidinal in turn reacts with water in a NAD driven histidinal dehydrogenase resulting in L-Histidine. L-Histidine then represses ATP phosphoribosyltransferase, regulation its own biosynthesis.

Compounds and other labels in the diagram:
1-(5'-Phosphoribosyl)-5-amino-4-imidazolecarboxamide; 5-Aminoimidazole-4-carboxamide; D-Erythro-imidazole-glycerol-phosphate; Histidinal; Imidazole acetol-phosphate; L-Glutamic acid; L-Glutamine; L-Histidine; L-Histidinol; L-histidinol-phosphate; NAD; NADH; NAD  H+; Oxoglutaric acid; Phosphate; Phosphoribosyl-AMP; Phosphoribosyl-ATP; PhosphoribosylformiminoAICAR-phosphate; Phosphoribosyl pyrophosphate; Protein